One subsystem of EMBL GEMs Erwinia iniecta B120, a genome-scale metabolic model of Erwinia iniecta B120: 3 reactions and 2 genes.
The model file names no subsystems; reactions are grouped by the subsystem or pathway that their identifiers have in BiGG, VMH, KEGG or MetaCyc, so a group may be only a fragment of its pathway.

- Betaine aldehyde + H2O + NAD+ → Glycine betaine + 2 H+ + NADH in the cytosol. Betaine-aldehyde dehydrogenase (EC 1.2.1.8), encoded by WP_052898629.1 or WP_052899050.1.
- Glycine betaine + L-Homocysteine → L-Methionine + N,N-Dimethylglycine in the cytosol. Betaine-homocysteine S-methyltransferase (EC 2.1.1.5), no gene assigned.
- FAD + H2O + N,N-Dimethylglycine ⇌ FADH2 + Formaldehyde + Sarcosine in the cytosol. DMGDH, no gene assigned.

Subsystem: Glycine, serine and threonine metabolism